Organism: Oryza sativa Kitaake
Source: MapMan bin assignment (PLAZA 5.0)

Genes assigned to this bin (1):
- OsKitaake12g061200

MapMan bin: Protein biosynthesis > ribosome biogenesis > rRNA biosynthesis > ITS2 rRNA removal > pre-rRNA cleavage factor (LAS1)
Identifier: 17.1.1.9.1
Parent bin: Protein biosynthesis > ribosome biogenesis > rRNA biosynthesis > ITS2 rRNA removal
